Glycerol degradation via glycerol kinase pathway in Paradevosia tibetensis

Class: Polyol metabolism. Proteins placed by automatic annotation (unreviewed entries).

Sub-pathway: sn-glycerol 3-phosphate from glycerol
Step 1 of 1: glycerol kinase (EC 2.7.1.30). Genes: glpK (FNA67_04470, A0A5B9DJJ0)
  glycerol + ATP = sn-glycerol 3-phosphate + ADP + H(+) [RHEA:21644]
